superpathway of adenosine nucleotides de novo biosynthesis I

Organism: Micromonas pusilla CCMP1545
Source: MpusillaCyc enzyme list, placed on PMN pathways by enzyme name (computationally predicted pathway/genome database)

Identifier: PWY-7229
Pathway class: Purine Nucleotide De Novo Biosynthesis
Sub-pathways: adenosine ribonucleotides de novo biosynthesis
Linked pathways: L-aspartate -> L-aspartate biosynthesis; IMP -> Inosine-5'-phosphate Biosynthesis
Evidence in the reference record: computational

Summary (from the reference record of this pathway):
The first purine nucleotide that is synthesized de novo is IMP (IMP). IMP is converted to adenylo-succinate by the enzyme adenylosuccinate synthetase, and the latter is converted to the first adenosine nucleotide, AMP (AMP), by the action of adenylosuccinate lyase. AMP is phosphorylated to ADP and subsequently to ATP. While the first phosphorylation is catalyzed by the dedicated enzyme adenylate kinase, reactions that convert ADP to ATP are numerous and found in multiple pathways, including fueling pathways such as anaerobic respiration, TCA-aerobic respiration, fermentation, and glycolysis. However, a major source for this conversion is the ATP synthase complex, which is membrane bound and utilizes the proton gradient across membranes to phosphorylate ADP. This is the reaction depicted in this pathway. ADP can also be converted to the deoxy form dADP (dADP) by the enzyme nucleoside diphosphate reductase. Once formed, dADP can be phosphorylated into the DNA building block dATP by the broad substrate range enzyme nucleoside diphosphate kinase. In bacterial systems genetic studies indicate that the majority of de novo purine biosynthetic genes are unlinked but may act as a single unit of regulation controlled by the `purR' repressor protein [PMID 2404765].

Reactions in order:
[adenosine ribonucleotides de novo biosynthesis]
1. L-aspartate + IMP + GTP => adenylosuccinate + phosphate + GDP + 2 H+ (EC 6.3.4.4; ADENYLOSUCCINATE-SYNTHASE-RXN)
   enzyme: adenylosuccinate synthetase, encoded by PM.C_60029
2. adenylosuccinate => AMP + fumarate (EC 4.3.2.2; AMPSYN-RXN)
   enzyme: adenylosuccinate lyase, encoded by E_GW1.15.129.1
3. ATP + AMP <=> 2 ADP (EC 2.7.4.3; ADENYL-KIN-RXN)
   enzyme: adenylate kinase, encoded by MICPUC2.EUGENE.0000130042, MICPUC2.E_GW1.6.262.1, GENEWISE1PLUS.C_4_T10114, E_GW1.8.528.1, GM1.26_G, MICPUC2.EUGENE.0000030253, E_GW1.9.750.1
[adenosine deoxyribonucleotides de novo biosynthesis I]
4. ADP + a reduced thioredoxin => dADP + an oxidized thioredoxin + H2O (EC 1.17.4.1; ADPREDUCT-RXN)
5. ATP + dADP => ADP + dATP (EC 2.7.4.6; DADPKIN-RXN)
   no enzyme is linked to this step in the database

Genes (9): PM.C_60029, E_GW1.15.129.1, MICPUC2.EUGENE.0000130042, MICPUC2.E_GW1.6.262.1, GENEWISE1PLUS.C_4_T10114, E_GW1.8.528.1, GM1.26_G, MICPUC2.EUGENE.0000030253, E_GW1.9.750.1
